Taurine and hypotaurine metabolism - Chrysoperla carnea
KEGG pathway ccrn00430
Organism: Chrysoperla carnea (Eukaryotes > Animals > Insects > other Insecta)
Projected from a reference pathway through KEGG orthologs, so not all of it need apply to this organism.
Class: Metabolism > Metabolism of other amino acids

[Reactions]
- L-Cysteine => 3-Sulfino-L-alanine. L-Cysteine + Oxygen <=> 3-Sulfino-L-alanine (R00893, EC 1.13.11.20). Catalysed by cysteine dioxygenase: 123300292.
- L-Cysteate => Taurine. L-Cysteate <=> Taurine + CO2 (R01682, EC 4.1.1.15, 4.1.1.29). Catalysed by glutamate decarboxylase: 123296225, Gad1 (123299976); sulfinoalanine decarboxylase / aspartate 1-decarboxylase: black (123297400).
- Taurine => 5-L-Glutamyl-taurine. (5-L-Glutamyl)-peptide + Taurine <=> Peptide + 5-L-Glutamyl-taurine (R01687, EC 2.3.2.2). Catalysed by gamma-glutamyltranspeptidase / glutathione hydrolase: 123293729; gamma-glutamyltranspeptidase / glutathione hydrolase / leukotriene-C4 hydrolase: 123292741, 123293411, 123293414, 123299237, 123301737, 123301738, 123301739, 123301741, 123301742, 123301743.
- 3-Sulfino-L-alanine => Hypotaurine. 3-Sulfino-L-alanine <=> Hypotaurine + CO2 (R02466, EC 4.1.1.15, 4.1.1.29). Catalysed by glutamate decarboxylase: 123296225, Gad1; sulfinoalanine decarboxylase / aspartate 1-decarboxylase: black.
- Cysteamine => Hypotaurine. Cysteamine + Oxygen <=> Hypotaurine (R02467, EC 1.13.11.19). Catalysed by cysteamine dioxygenase: 123306225.
